Organism: Roseicitreum antarcticum. Proteins placed by automatic annotation (unreviewed entries).

Member: glycerol-3-phosphate dehydrogenase [NAD(P)(+)] (EC 1.1.1.94); glycerol-3-phosphate dehydrogenase (NAD(+)) (EC 1.1.1.8). Genes: gpsA (SAMN04488238_101374, A0A1H2RNC1)
  sn-glycerol 3-phosphate + NAD(+) = dihydroxyacetone phosphate + NADH + H(+) [RHEA:11092]
  sn-glycerol 3-phosphate + NADP(+) = dihydroxyacetone phosphate + NADPH + H(+) [RHEA:11096]

Pathway: glycerophospholipid metabolism (membrane lipid metabolism) in Roseicitreum antarcticum.
